# Sulfur relay system - Pseudoclavibacter triregionum
KEGG pathway psev04122
Organism: Pseudoclavibacter triregionum (Prokaryotes > Bacteria > Actinomycetota > Pseudoclavibacter)
Projected from a reference pathway through KEGG orthologs, so not all of it need apply to this organism.
Class: Genetic Information Processing > Folding, sorting and degradation

Ubiquitin and ubiquitin-like proteins (Ubls) are signalling messengers that control many cellular functions, such as cell proliferation, apoptosis, and DNA repair. It is suggested that Ub-protein modification evolved from prokaryotic sulfurtransfer systems. Molybdenum cofactor (Moco) and thiamin are sulfur-containing cofactors whose biosynthesis includes a key sulfur transfer step that uses unique sulfur carrier proteins, MoaD and ThiS. Ubiquitin, MoaD, and ThiS are all structurally related proteins whose C-termini are activated through adenylation by homologous E1-like enzymes. s2T biosynthesis may share similar chemistry with Moco and thiamin synthesis. In Saccharomyces cerevisiae, Urm1 and Uba4 function as part of a ubl protein conjugation system, though they have sequence homology to bacterial sulfur-transfer enzymes and the ability to function in sulfur transfer.

Interactions and regulation (reference wiring, genes placed by orthology)
- Key: -> activation, -| inhibition, => induced expression, =| repressed expression, --- binding, -+- dissociation, ..> indirect effect, -/- lost interaction, ... state change.
- iscS -> sseA

Genes
- iscS (USB125703_00185): IscS-like cysteine desulfurase [K04487; EC 2.8.1.7]
- sseA (USB125703_01747): Putative thiosulfate sulfurtransferase SseA [K01011; EC 2.8.1.1, 2.8.1.2]
- mnmA (USB125703_00179): tRNA-specific 2-thiouridylase MnmA [K00566; EC 2.8.1.13]
